Protoporphyrin-IX biosynthesis in Cupriavidus agavae

Class: Porphyrin-containing compound metabolism. Proteins placed by automatic annotation (unreviewed entries).

Sub-pathway: 5-aminolevulinate from L-glutamyl-tRNA(Glu)
Step 1 of 2: glutamyl-tRNA reductase (EC 1.2.1.70). Genes: hemA (EV147_4132, A0A4Q7RIA0)
  (S)-4-amino-5-oxopentanoate + tRNA(Glu) + NADP(+) = L-glutamyl-tRNA(Glu) + NADPH + H(+) [RHEA:12344]
Step 2 of 2: glutamate-1-semialdehyde 2,1-aminomutase (EC 5.4.3.8). Genes: hemL (EV147_1956, A0A4Q7SB40)
  (S)-4-amino-5-oxopentanoate = 5-aminolevulinate [RHEA:14265]

Sub-pathway: coproporphyrinogen-III from 5-aminolevulinate
Step 1 of 4: porphobilinogen synthase (EC 4.2.1.24). Genes: EV147_4219 (A0A4Q7RGU2)
  2 5-aminolevulinate = porphobilinogen + 2 H2O + H(+) [RHEA:24064]
Step 2 of 4: hydroxymethylbilane synthase (EC 2.5.1.61). Genes: hemC (EV147_0308, A0A4Q7S4E3)
  4 porphobilinogen + H2O = hydroxymethylbilane + 4 NH4(+) [RHEA:13185]
Step 4 of 4: uroporphyrinogen decarboxylase (EC 4.1.1.37). Genes: hemE (EV147_4777, A0A4Q7RBP2)
  uroporphyrinogen III + 4 H(+) = coproporphyrinogen III + 4 CO2 [RHEA:19865]

Sub-pathway: protoporphyrinogen-IX from coproporphyrinogen-III (AdoMet route)
Step 1 of 1: coproporphyrinogen dehydrogenase (EC 1.3.98.3). Genes: EV147_4795 (A0A4Q7R9M2)
  coproporphyrinogen III + 2 S-adenosyl-L-methionine = protoporphyrinogen IX + 2 5'-deoxyadenosine + 2 L-methionine + 2 CO2 [RHEA:15425]

Sub-pathway: protoporphyrinogen-IX from coproporphyrinogen-III (O2 route)
Step 1 of 1: coproporphyrinogen oxidase (EC 1.3.3.3). Genes: hemF (EV147_1845, A0A4Q7S8K9)
  coproporphyrinogen III + O2 + 2 H(+) = protoporphyrinogen IX + 2 CO2 + 2 H2O [RHEA:18257]

Sub-pathway: protoporphyrin-IX from protoporphyrinogen-IX
Step 1 of 1. Genes: EV147_0125 (A0A4V2FHQ9)
  protoporphyrinogen IX + 3 A = protoporphyrin IX + 3 AH2 [RHEA:62000]
